Drug metabolism - other enzymes in Williamsia sp. Leaf354
Subsystem of Williamsia_sp__Leaf354_SEED_model (roschlec/phdproject), a genome-scale metabolic model of Williamsia sp. Leaf354. It holds 3 reactions and 5 genes.
The model file names no subsystems; reactions are grouped by the subsystem or pathway that their identifiers have in BiGG, VMH, KEGG or MetaCyc, so a group may be only a fragment of its pathway.

- H2O + 5-Fluorodihydrouracil ⇌ H+ + 2-Fluoro-3-ureidopropionic acid in the cytosol_0. 5,6-dihydro-5-fluorouracil amidohydrolase (EC 3.5.2.2), encoded by fig|1736349.4.peg.366 or fig|1736349.4.peg.15 or fig|1736349.4.peg.3945.
- PRPP + 5-FU ⇌ PPi + 5-Fluorouridine monophosphate in the cytosol_0. 5 fluorouridine monophosphate diphosphate phospho alpha D ribosyl transferase (EC 2.4.2.10), encoded by fig|1736349.4.peg.1254.
- H2O + H+ + 5'-Deoxy-5-fluorocytidine ⇌ NH3 + Doxifluridine in the cytosol_0. 5'-deoxy-5-fluorocytidine aminohydrolase (EC 3.5.4.5), encoded by fig|1736349.4.peg.3068.